Organism: Grus americana. Proteins placed by automatic annotation (unreviewed entries).

Sub-pathway: isopentenyl diphosphate from (R)-mevalonate
Step 1 of 3: mevalonate kinase (EC 2.7.1.36). Genes: Mvk (GRUAME_R00096, A0A850UBT9)
  (R)-mevalonate + ATP = (R)-5-phosphomevalonate + ADP + H(+) [RHEA:17065]

Not placed at a step:
Other members. Genes: Pmvk (GRUAME_R12209, A0A850U674)

Pathway: isopentenyl diphosphate biosynthesis via mevalonate pathway (isoprenoid biosynthesis) in Grus americana.
